EMBL GEMs Sphingobium japonicum UT26S: Xylan Metabolism
Organism: Sphingobium japonicum UT26S
6 reactions and 4 genes.
The model file names no subsystems; reactions are grouped by the subsystem or pathway that their identifiers have in BiGG, VMH, KEGG or MetaCyc, so a group may be only a fragment of its pathway.

1. Alpha-glucuronidase, de-branching xylan
   H2O + Xylan (4 backbone units, 1 glcur side chain) <-> D-Glucuronate + Xylotetraose  (cytosol)
   Genes: SJA_RS18395 [WP_013053922_1]

2. Exo-xylosidase
   3 H2O + Xylotetraose <-> 4 D-Xylose  (cytosol)
   Genes: SJA_RS17890 [WP_013053836_1] or SJA_RS18390 [WP_013053921_1]

3. Exo-xylosidase
   2 H2O + Xylotriose <-> 3 D-Xylose  (cytosol)
   Genes: SJA_RS17890 [WP_013053836_1] or SJA_RS18390 [WP_013053921_1]

4. Exo-xylosidase
   H2O + Xylobiose <-> 2 D-Xylose  (cytosol)
   Genes: SJA_RS17890 [WP_013053836_1] or SJA_RS18390 [WP_013053921_1]

5. Xylanase (endo-acting) (extracellular)
   H2O + Xylan (12 backbone units, 3 glcur side chain) -> Xylan (4 backbone units, 1 glcur side chain) + Xylan (8 backbone units, 2 glcur side chain)  (extracellular space)
   Genes: SJA_RS09125 [WP_013040234_1]

6. Xylanase (endo-acting) (extracellular)
   H2O + Xylan (8 backbone units, 2 glcur side chain) -> 2 Xylan (4 backbone units, 1 glcur side chain)  (extracellular space)
   Genes: SJA_RS09125 [WP_013040234_1]